Organism: Phycicoccus endophyticus JCM 31784, genome GCF_014395645.1 (Actinomycetota); 33 of 33 orthologous groups of one pathway present.

- RplA, Ribosomal protein L1 (COG0081): H9L10_RS10110 (WP_166099976.1, 238 aa)
- RplB, Ribosomal protein L2 (COG0090): H9L10_RS10035 (WP_166099943.1, 278 aa)
- RplC, Ribosomal protein L3 (COG0087): H9L10_RS10050 (WP_187566541.1, 218 aa)
- RplD, Ribosomal protein L4 (COG0088): H9L10_RS10045 (WP_166099948.1, 222 aa)
- RplE, Ribosomal protein L5 (COG0094): H9L10_RS09990 (WP_166099927.1, 186 aa)
- RplF, Ribosomal protein L6P/L9E (COG0097): H9L10_RS09975 (WP_166099921.1, 178 aa)
- RplI, Ribosomal protein L9 (COG0359): H9L10_RS13370 (WP_166101241.1, 148 aa)
- RplJ, Ribosomal protein L10 (COG0244): H9L10_RS10100 (WP_166099971.1, 185 aa)
- RplK, Ribosomal protein L11 (COG0080): H9L10_RS10115 (WP_166099978.1, 143 aa)
- RplL, Ribosomal protein L7/L12 (COG0222): H9L10_RS10095 (WP_166099967.1, 131 aa)
- RplM, Ribosomal protein L13 (COG0102): H9L10_RS09865 (WP_166099881.1, 147 aa)
- RplN, Ribosomal protein L14 (COG0093): H9L10_RS10000 (WP_166099932.1, 122 aa)
- RplO, Ribosomal protein L15 (COG0200): H9L10_RS09955 (WP_166099912.1, 161 aa)
- RplP, Ribosomal protein L16/L10AE (COG0197): H9L10_RS10015 (WP_166099934.1, 139 aa)
- RplQ, Ribosomal protein L17 (COG0203): H9L10_RS09890 (WP_166099891.1, 191 aa)
- RplR, Ribosomal protein L18 (COG0256): H9L10_RS09970 (WP_166099918.1, 124 aa)
- RplS, Ribosomal protein L19 (COG0335): H9L10_RS08030 (WP_166100447.1, 119 aa)
- RplT, Ribosomal protein L20 (COG0292): H9L10_RS04860 (WP_166097932.1, 124 aa)
- RplU, Ribosomal protein L21 (COG0261): H9L10_RS07700 (WP_166105287.1, 102 aa)
- RplV, Ribosomal protein L22 (COG0091): H9L10_RS10025 (WP_166099939.1, 132 aa)
- RplW, Ribosomal protein L23 (COG0089): H9L10_RS10040 (WP_166099946.1, 99 aa)
- RplX, Ribosomal protein L24 (COG0198): H9L10_RS09995 (WP_166099929.1, 113 aa)
- RplY, Ribosomal protein L25 (general stress protein Ctc) (COG1825): H9L10_RS01330 (WP_166104970.1, 224 aa)
- RpmA, Ribosomal protein L27 (COG0211): H9L10_RS07695 (WP_166105284.1, 88 aa)
- RpmB, Ribosomal protein L28 (COG0227): H9L10_RS08195 (WP_166100529.1, 64 aa)
- RpmC, Ribosomal protein L29 (COG0255): H9L10_RS10010 (WP_187566539.1, 78 aa)
- RpmD, Ribosomal protein L30/L7E (COG1841): H9L10_RS09960 (WP_166099914.1, 60 aa)
- RpmE, Ribosomal protein L31 (COG0254): H9L10_RS08785 (WP_166100861.1, 71 aa)
- RpmF, Ribosomal protein L32 (COG0333): H9L10_RS08155 (WP_166100511.1, 64 aa)
- RpmG, Ribosomal protein L33 (COG0267): H9L10_RS10165 (WP_229661820.1, 43 aa)
- RpmH, Ribosomal protein L34 (COG0230): H9L10_RS13635 (WP_166101359.1, 45 aa)
- RpmI, Ribosomal protein L35 (COG0291): H9L10_RS04855 (WP_166097930.1, 64 aa)
- RpmJ, Ribosomal protein L36 (COG0257): H9L10_RS09915 (WP_166099899.1, 37 aa)

Pathway or system: Ribosome 50S subunit.
